Pentose and glucuronate interconversion in Halosaccharopolyspora lacisalsi

Class: Carbohydrate metabolism. Proteins placed by automatic annotation (unreviewed entries).

Member: glucuronate isomerase (EC 5.3.1.12). Genes: FHX42_001059 (A0A839DRZ5)
  D-glucuronate = D-fructuronate [RHEA:13049]
